Pathway: Bacterial chemotaxis - Candidatus Lucifugimonas marina
KEGG pathway lmaj02030
Organism: Candidatus Lucifugimonas marina (Prokaryotes > Bacteria > Chloroflexota > Lucifugimonas)
Genes are placed on KEGG's reference pathway by orthology. The organism may not use every step.
Only part of this genome's gene assignments is listed here.
Class: Cellular Processes > Cell motility

Genes:
- cheB (GKN94_09030): two-component system, chemotaxis family, protein-glutamate methylesterase/glutaminase [K03412; EC 3.1.1.61, 3.5.1.44]
